Target: Tlx1
Organism: Mus musculus (translated from human by orthology)
Identifier: Q9QX99

Regulation collected from pathway and interaction resources:
1. Tlx1 acts on Tlx1 [HPRD, SPIKE; PMID 16357834, 15944191]
2. Tlx1 induces transcription of Tlx1 [ExTRI, Pavlidis2021; PMID 15944191, 19862821, 9778044]
3. Myc (Myc proto-oncogene protein) induces transcription of Tlx1 [TRRUST, DoRothEA confidence D; PMID 20618946]
4. Pbx1 (Pre-B-cell leukemia transcription factor 1) induces transcription of Tlx1 [ExTRI, Pavlidis2021; PMID 15944191]
5. Prdm13 (PR domain zinc finger protein 13) represses transcription of Tlx1 [ExTRI, NTNU.Curated; PMID 23639443]
6. Rbpj (Recombining binding protein suppressor of hairless) represses transcription of Tlx1 [TFactS; PMID 15979417]
7. Binding partners, no direction known: Meis1 [HINT, HPRD; PMID 16357834, 19559479, 11342305]; Ppp1cc [HINT, SPIKE; PMID 19250647, 9009195]